UDP-alpha-D-glucuronate biosynthesis in Clunio marinus

Class: Nucleotide-sugar biosynthesis. Proteins placed by automatic annotation (unreviewed entries).

Sub-pathway: UDP-alpha-D-glucuronate from UDP-alpha-D-glucose
Step 1 of 1: UDP-glucose 6-dehydrogenase (EC 1.1.1.22). Genes: CLUMA_CG006232 (A0A1J1HZZ0)
  UDP-alpha-D-glucose + 2 NAD(+) + H2O = UDP-alpha-D-glucuronate + 2 NADH + 3 H(+) [RHEA:23596]
